Glycolate biosynthesis in Klebsiella indica

Class: Organic acid metabolism. Proteins placed by automatic annotation (unreviewed entries).

Sub-pathway: glycolate from 2-phosphoglycolate
Step 1 of 1: phosphoglycolate phosphatase (EC 3.1.3.18). Genes: FE839_03605 (A0A5R9LML2)
  2-phosphoglycolate + H2O = glycolate + phosphate [RHEA:14369]
